Lipoprotein biosynthesis (signal peptide cleavage) in Acetohalobium arabaticum DSM 5501

Class: Protein modification. Proteins placed by automatic annotation (unreviewed entries).

Other members. Genes: lspA (Acear_0890, D9QPI3)
